Folate biosynthesis in Candidatus Hamiltonella defensa Bemisia tabaci MEAM1

Genome GCF_002285855.1 (Gammaproteobacteria); 7 of 9 orthologous groups present.

- FolE, GTP cyclohydrolase I (COG0302; EC 3.5.4.16): BA171_RS04755 (WP_016857019.1, 220 aa)
- NIF3, GTP cyclohydrolase II (COG0327; EC 3.5.4.16): BA171_RS00155 (WP_016857981.1, 247 aa)
- FolB, Dihydroneopterin aldolase (COG1539; EC 4.1.2.25): BA171_RS05085 (WP_016857492.1, 132 aa)
- FolK, 7,8-dihydro-6-hydroxymethylpterin-pyrophosphokinase (COG0801; EC 2.7.6.3): BA171_RS02990 (WP_016857201.1, 170 aa)
- FolP, Dihydropteroate synthase (COG0294; EC 2.5.1.15): BA171_RS02190 (WP_016857218.1, 280 aa)
- FolC, Folylpolyglutamate synthase/Dihydrofolate synthase (COG0285; EC 6.3.2.12;EC 6.3.2.17): BA171_RS00425 (WP_016856841.1, 428 aa)
- FolA, Dihydrofolate reductase (COG0262; EC 1.5.1.3): BA171_RS03015 (WP_016857197.1, 161 aa)
Not found in this genome: FolE2 (COG1469), PhoA (COG1785)
